MapMan bin: Redox homeostasis > enzymatic reactive oxygen scavenging > catalase
Species: Malus domestica
Database: MapMan bin assignment (PLAZA 5.0)
Identifier: 10.2.2
Parent bin: Redox homeostasis > enzymatic reactive oxygen scavenging

Genes assigned to this bin (3):
- MD06G1009000
- MD06G1008600
- MD06G1008700
